# Lysine degradation - Ectopseudomonas khazarica
KEGG pathway pkh00310
Organism: Ectopseudomonas khazarica (Prokaryotes > Bacteria > other Gammaproteobacteria > Ectopseudomonas)
Derived from the reference map by orthology, which does not show that the pathway is active here.
Only part of this genome's gene assignments is listed here.
Class: Metabolism > Amino acid metabolism

Reactions
5-Aminopentanoate <=> 5-Oxopentanoate. 5-Aminopentanoate + 2-Oxoglutarate <=> 5-Oxopentanoate + L-Glutamate (R02274, EC 2.6.1.48). Catalysed by 5-aminovalerate/4-aminobutyrate aminotransferase: gabT (JLK41_01070).
5-Oxopentanoate <=> Glutarate. 5-Oxopentanoate + NAD+ + H2O <=> Glutarate + NADH + H+ (R02401, EC 1.2.1.20). Catalysed by succinate-semialdehyde dehydrogenase / glutarate-semialdehyde dehydrogenase: gabD (JLK41_01065), JLK41_06085, gabD (JLK41_21890).
Glutaryl-CoA => Crotonoyl-CoA. Glutaryl-CoA + Electron-transferring flavoprotein <=> Crotonoyl-CoA + Reduced electron-transferring flavoprotein + CO2 (R02488, EC 1.3.8.6). Catalysed by glutaryl-CoA dehydrogenase: JLK41_24340.
Crotonoyl-CoA => (S)-3-Hydroxybutanoyl-CoA. (S)-3-Hydroxybutanoyl-CoA <=> Crotonoyl-CoA + H2O (R03026, EC 4.2.1.17). Catalysed by 3-hydroxyacyl-CoA dehydrogenase / enoyl-CoA hydratase / 3-hydroxybutyryl-CoA epimerase: JLK41_10780; 3-hydroxyacyl-CoA dehydrogenase / enoyl-CoA hydratase / 3-hydroxybutyryl-CoA epimerase / enoyl-CoA isomerase: fadB (JLK41_08155).
(S)-3-Hydroxybutanoyl-CoA <=> Acetoacetyl-CoA. (S)-3-Hydroxybutanoyl-CoA + NAD+ <=> Acetoacetyl-CoA + NADH + H+ (R01975, EC 1.1.1.35). Catalysed by 3-hydroxyacyl-CoA dehydrogenase / enoyl-CoA hydratase / 3-hydroxybutyryl-CoA epimerase: JLK41_10780; 3-hydroxyacyl-CoA dehydrogenase / enoyl-CoA hydratase / 3-hydroxybutyryl-CoA epimerase / enoyl-CoA isomerase: fadB.
Acetoacetyl-CoA => Acetyl-CoA. 2 Acetyl-CoA <=> CoA + Acetoacetyl-CoA (R00238, EC 2.3.1.9). Catalysed by acetyl-CoA C-acetyltransferase: JLK41_03925, JLK41_05680, JLK41_05835, JLK41_05855, JLK41_10775, JLK41_14030, JLK41_20265, JLK41_21190.
Delta1-Piperideine-2-carboxylate => L-Pipecolate. L-Pipecolate + NADP+ <=> Delta1-Piperideine-2-carboxylate + NADPH + H+ (R02203, EC 1.5.1.21). Catalysed by delta1-piperideine-2-carboxylate reductase: JLK41_24685.
[Dihydrolipoyllysine-residue succinyltransferase] S-glutaryldihydrolipoyllysine => Glutaryl-CoA. Glutaryl-CoA + Enzyme N6-(dihydrolipoyl)lysine <=> CoA + [Dihydrolipoyllysine-residue succinyltransferase] S-glutaryldihydrolipoyllysine (R02571, EC 2.3.1.61). Catalysed by 2-oxoglutarate dehydrogenase E2 component (dihydrolipoamide succinyltransferase): odhB (JLK41_11345).
Enzyme N6-(dihydrolipoyl)lysine => Enzyme N6-(lipoyl)lysine. Enzyme N6-(dihydrolipoyl)lysine + NAD+ <=> Enzyme N6-(lipoyl)lysine + NADH + H+ (R07618, EC 1.8.1.4). Catalysed by dihydrolipoyl dehydrogenase: lpdA (JLK41_05515), lpdA (JLK41_11350).
